Cwc25
Organism: Mus musculus (translated from human by orthology)
Identifier: Q9DBF7
Protein name: Pre-mRNA-splicing factor CWC25 homolog

Regulation collected from pathway and interaction resources:
- Signalling regulators without a cited paper, each acts on Cwc25: Chek1 [HPRD, PhosphoSite, iPTMnet, phosphoELM]
- Phosphorylation at Ser328 by Chek1 [HPRD, PhosphoSite, phosphoELM]
- Binding partners, no direction known: Ccdc85b [HPRD, SPIKE; PMID 16189514]